A KEGG organism pathway
Organism: Sceloporus undulatus (fence lizard) (Eukaryotes > Animals > Reptiles > Squamata)
The steps and any description are KEGG's general ones. This genome's genes are matched to them by orthology.

Reactions:
  Malonyl-[acp] methyl ester => 3-Ketoglutaryl-[acp] methyl ester. Malonyl-[acp] methyl ester + Malonyl-[acyl-carrier protein] <=> 3-Ketoglutaryl-[acp] methyl ester + CO2 + Acyl-carrier protein (R10115, EC 2.3.1.179). Catalysed by 3-oxoacyl-[acyl-carrier-protein] synthase II: OXSM (121934462).
  Glutaryl-[acp] methyl ester => 3-Ketopimeloyl-[acp] methyl ester. Glutaryl-[acp] methyl ester + Malonyl-[acyl-carrier protein] <=> 3-Ketopimeloyl-[acp] methyl ester + CO2 + Acyl-carrier protein (R10119, EC 2.3.1.179). Catalysed by 3-oxoacyl-[acyl-carrier-protein] synthase II: OXSM.
  Biotin => Biotinyl-5'-AMP. ATP + Biotin <=> Diphosphate + Biotinyl-5'-AMP (R01074, EC 6.3.4.10, 6.3.4.11, 6.3.4.15, 6.3.4.9). Catalysed by biotin---protein ligase: HLCS (121924901).
  Biotinyl-5'-AMP => Holo-[carboxylase]. Biotinyl-5'-AMP + Apo-[carboxylase] <=> AMP + Holo-[carboxylase] (R05145, EC 6.3.4.10, 6.3.4.11, 6.3.4.15, 6.3.4.9). Catalysed by biotin---protein ligase: HLCS.
  Biocytin => L-Lysine + Biotin. Biocytin + H2O <=> Biotin + L-Lysine (R01077, EC 3.5.1.12). Catalysed by biotinidase: BTD (121934088).

The pathway described above: Biotin metabolism - Sceloporus undulatus (fence lizard)
KEGG pathway sund00780
Class: Metabolism > Metabolism of cofactors and vitamins
